Phytohormone action > brassinosteroid > perception and signal transduction > receptor complex > co-receptor protein kinase (BAK/SERK)
Oryza sativa Kitaake, MapMan bin assignment (PLAZA 5.0)

Identifier: 11.3.2.1.2
Parent bin: Phytohormone action > brassinosteroid > perception and signal transduction > receptor complex

Genes assigned to this bin (3):
- OsKitaake06g086700
- OsKitaake04g153600
- OsKitaake08g050200
